One subsystem of Rhodococcus_sp__Leaf225_SEED_model (roschlec/phdproject), a genome-scale metabolic model of Rhodococcus sp. Leaf225: 39 reactions and 31 genes.
The model file names no subsystems; reactions are grouped by the subsystem or pathway that their identifiers have in BiGG, VMH, KEGG or MetaCyc, so a group may be only a fragment of its pathway.

1. Uroporphyrinogen I carboxy-lyase, EC 4.1.1.37
   4 H+ + UroporphyrinogenI ⇌ 4 CO2 + CoproporphyrinogenI  (cytosol_0)
   Genes: fig|1736300.4.peg.2349

2. S-Adenosyl-L-methionine:precorrin-4 C20-methyltransferase, EC 2.1.1.130
   S-Adenosyl-L-methionine + Precorrin 2 ⇌ S-Adenosyl-homocysteine + H+ + Precorrin 3A  (cytosol_0)
   Genes: fig|1736300.4.peg.2140

3. Precorrin 5 <=> Precorrin 6X, EC 2.1.1.152
   H2O + S-Adenosyl-L-methionine + Precorrin 5 ⇌ S-Adenosyl-homocysteine + Acetate + 2 H+ + Precorrin 6A  (cytosol_0)
   Genes: fig|1736300.4.peg.316

4. cobalt-precorrin-4 methyltransferase, EC 2.1.1.133
   S-Adenosyl-L-methionine + Cobalt-precorrin 4 ⇌ S-Adenosyl-homocysteine + H+ + Cobalt-precorrin 5  (cytosol_0)
   Genes: fig|1736300.4.peg.2141

5. S Adenosyl L methionine 1 precorrin 6Y C5 15 methyltransferase C 12 decarboxylating, EC 2.1.1.132
   2 S-Adenosyl-L-methionine + Precorrin 6B ⇌ CO2 + 2 S-Adenosyl-homocysteine + 2 H+ + Precorrin 8  (cytosol_0)
   Genes: fig|1736300.4.peg.2142 or fig|1736300.4.peg.2142

6. S-adenosyl-L-methionine:precorrin-4 C11 methyltransferase, EC 2.1.1.133
   S-Adenosyl-L-methionine + Precorrin 4 ⇌ S-Adenosyl-homocysteine + H+ + Precorrin 5  (cytosol_0)
   Genes: fig|1736300.4.peg.2141

7. S-Adenosyl-L-methionine:precorrin-3B C17-methyltransferase, EC 2.1.1.131
   S-Adenosyl-L-methionine + Precorrin 3B ⇌ S-Adenosyl-homocysteine + 2 H+ + Precorrin 4  (cytosol_0)
   Genes: fig|1736300.4.peg.2140

8. precorrin-3B C17-methyltransferase, EC 2.1.1.131
   S-Adenosyl-L-methionine + Cobalt-precorrin 3 ⇌ S-Adenosyl-homocysteine + Cobalt-precorrin 4  (cytosol_0)
   Genes: fig|1736300.4.peg.2140

9. S adenosyl L methionine precorrin 7 C15 methyltransferase C 12 decarboxylating, EC 2.1.1.196
   S-Adenosyl-L-methionine + Cobalt-precorrin 7 ⇌ CO2 + S-Adenosyl-homocysteine + Cobalt-precorrin 8  (cytosol_0)
   Genes: fig|1736300.4.peg.2142

10. rxn07588, EC 2.1.1.-, 2.1.1.132
   S-Adenosyl-L-methionine + Cobalt-precorrin 6B ⇌ S-Adenosyl-homocysteine + H+ + Cobalt-precorrin 7  (cytosol_0)
   Genes: fig|1736300.4.peg.2142

11. precorrin-8X methylmutase, EC 5.4.1.2, 5.4.99.60
   2 H+ + Cobalt-precorrin 8 ⇌ Cobyrinate  (cytosol_0)
   Genes: fig|1736300.4.peg.2139 or fig|1736300.4.peg.3422

12. cobyrinate L glutamine amido ligase ADP forming, EC 6.3.5.11
   2 H2O + 2 ATP + 2 L-Glutamine + Cobyrinate ⇌ 2 ADP + 2 Phosphate + 2 L-Glutamate + 2 H+ + Cob(II)yrinate diamide  (cytosol_0)
   Genes: fig|1736300.4.peg.2506

13. L-Glutamate:tRNA(Glu) ligase (AMP-forming), EC 6.1.1.17, 6.1.1.24
   ATP + L-Glutamate + tRNA-Glu → PPi + AMP + H+ + L-Glutamyl-tRNA-Glu  (cytosol_0)
   Genes: fig|1736300.4.peg.3479

14. L glutamate semialdehyde NADP plus oxidoreductaseL glutamyl tRNAGlu forming, EC 1.2.1.70
   NADPH + H+ + L-Glutamyl-tRNA-Glu ⇌ NADP + L-Glutamate1-semialdehyde + tRNA-Glu  (cytosol_0)
   Genes: fig|1736300.4.peg.1547

15. (S)-4-Amino-5-oxopentanoate 4,5-aminomutase, EC 5.4.3.8
   5-Aminolevulinate ⇌ L-Glutamate1-semialdehyde  (cytosol_0)
   Genes: fig|1736300.4.peg.1562 or fig|1736300.4.peg.1451 or fig|1736300.4.peg.1448

16. adenosylcobyric acid synthase (glutamine-hydrolysing), EC 6.3.5.10
   4 H2O + 4 ATP + 4 L-Glutamine + Adenosyl cobyrinate diamide ⇌ 4 ADP + 4 Phosphate + 4 L-Glutamate + 4 H+ + Adenosylcobyric acid  (cytosol_0)
   Genes: fig|1736300.4.peg.1957

17. cob(II)yrinic acid-a,c-diamide:FMN oxidoreductase, EC 1.16.8.1
   FMNH2 + 2 Cob(II)yrinate diamide ⇌ FMN + 3 H+ + 2 Cob(I)yrinate diamide  (cytosol_0)
   Genes: fig|1736300.4.peg.4158

18. ATP:cob(I)yrinic acid-a,c-diamide Cobeta-adenosyltransferase, EC 2.5.1.17
   ATP + H+ + Cob(I)yrinate diamide ⇌ Triphosphate + Adenosyl cobyrinate diamide  (cytosol_0)
   Genes: fig|1736300.4.peg.2507

19. ATP:cobinamide Cobeta-adenosyltransferase, EC 2.5.1.17
   ATP + H+ + Cobinamide ⇌ Triphosphate + Adenosyl cobinamide  (cytosol_0)
   Genes: fig|1736300.4.peg.2507

20. Adenosyl cobinamide kinase, EC 2.7.1.156
   ATP + Adenosyl cobinamide ⇌ ADP + H+ + Adenosyl cobinamide phosphate  (cytosol_0)
   Genes: fig|1736300.4.peg.2741

21. rxn04413, EC 2.7.1.156
   GTP + Adenosyl cobinamide ⇌ GDP + H+ + Adenosyl cobinamide phosphate  (cytosol_0)
   Genes: fig|1736300.4.peg.2741

22. Adenosyl cobinamide phosphate guanyltransferase, EC 2.7.7.62
   GTP + Adenosyl cobinamide phosphate → PPi + H+ + Adenosylcobinamide-GDP  (cytosol_0)
   Genes: unknown gene

23. Adenosylcobalamin 5'-phosphate synthase, EC 2.7.8.26
   alpha-Ribazole + Adenosylcobinamide-GDP ⇌ H+ + GMP + Calomide  (cytosol_0)
   Genes: fig|1736300.4.peg.3329

24. Precorrin 8X 11,12-methylmutase, EC 5.4.1.2, 5.4.99.61
   3 H+ + Precorrin 8 ⇌ Hydrogenobyrinate  (cytosol_0)
   Genes: fig|1736300.4.peg.2139 or fig|1736300.4.peg.3422

25. cobalt precorrin 5A acylhydrolase, EC 3.7.1.12
   H2O + Cobalt-precorrin 5 ⇌ Acetaldehyde + Cobalt-precorrin 5B  (cytosol_0)
   Genes: fig|1736300.4.peg.1107

26. 5 aminolevulinate hydro lyase adding 5 aminolevulinate and cyclizing porphobilinogen forming, EC 4.2.1.24
   2 5-Aminolevulinate → 2 H2O + H+ + Porphobilinogen  (cytosol_0)
   Genes: fig|1736300.4.peg.1551

27. porphobilinogen 4 2 carboxyethyl 3 carboxymethylpyrrol 2 ylmethyltransferase hydrolysing, EC 2.5.1.61, 4.3.1.8
   H2O + 4 Porphobilinogen → 4 NH3 + Hydroxymethylbilane  (cytosol_0)
   Genes: fig|1736300.4.peg.1548

28. Hydroxymethylbilane hydro-lyase(cyclizing), EC 4.2.1.75
   Hydroxymethylbilane ⇌ H2O + UroporphyrinogenIII  (cytosol_0)
   Genes: fig|1736300.4.peg.1550 or fig|1736300.4.peg.2904

29. Uroporphyrinogen-III carboxy-lyase, EC 4.1.1.37
   4 H+ + UroporphyrinogenIII ⇌ 4 CO2 + CoproporphyrinogenIII  (cytosol_0)
   Genes: fig|1736300.4.peg.2349

30. Coproporphyrinogen:oxygen oxidoreductase(decarboxylating), EC 1.3.3.3
   O2 + 2 H+ + CoproporphyrinogenIII ⇌ 2 H2O + 2 CO2 + ProtoporphyrinogenIX  (cytosol_0)
   Genes: fig|1736300.4.peg.3232

31. Protoporphyrinogen-IX:oxygen oxidoreductase, EC 1.3.3.4
   3 O2 + 2 ProtoporphyrinogenIX ⇌ 6 H2O + 2 Protoporphyrin  (cytosol_0)
   Genes: fig|1736300.4.peg.2348

32. protoheme ferro lyase protoporphyrin forming, EC 4.99.1.1
   Protoporphyrin + Fe2+ ⇌ Heme + 2 H+  (cytosol_0)
   Genes: fig|1736300.4.peg.2209

33. protoheme IX farnesyltransferase, EC 2.5.1.-
   H2O + Heme + Farnesyldiphosphate ⇌ PPi + H+ + hemeO  (cytosol_0)
   Genes: fig|1736300.4.peg.2243

34. L-threonine-O-3-phosphate carboxy-lyase, EC 4.1.1.81
   H+ + L-Threonine phosphate → CO2 + (R)-1-Aminopropan-2-yl phosphate  (cytosol_0)
   Genes: fig|1736300.4.peg.3299

35. Nicotinate nucleotide dimethylbenzimidazole phospho D ribosyltransferase, EC 2.4.2.21
   Nicotinate ribonucleotide + Dimethylbenzimidazole ⇌ H+ + Niacin + alpha-Ribazole 5'-phosphate  (cytosol_0)
   Genes: fig|1736300.4.peg.3330

36. alpha-ribazole 5-phosphate phosphatase, EC 3.1.3.73
   alpha-Ribazole 5'-phosphate + H2O → Phosphate + alpha-Ribazole  (cytosol_0)
   Genes: unknown gene

37. S-Adenosyl-L-methionine:uroporphyrin-III C-methyltransferase, EC 4.99.1.4
   2 H+ + Siroheme ⇌ Sirohydrochlorin + Fe2+  (cytosol_0)
   Genes: fig|1736300.4.peg.2503

38. Fe(II):oxygen oxidoreductase, EC 1.16.3.1
   O2 + 4 H+ + 4 Fe2+ ⇌ 2 H2O + 4 fe3  (cytosol_0)
   Genes: fig|1736300.4.peg.1225

39. S-Adenosyl-L-methionine:uroporphyrin-III C-methyltransferase, EC 1.3.1.76
   NAD + Precorrin 2 → 2 H+ + NADH + Sirohydrochlorin  (cytosol_0)
   Genes: unknown gene

Subsystem: Porphyrin and chlorophyll metabolism